Glyoxylate cycle in Halomonas halmophila

Class: Carbohydrate metabolism. Proteins placed by automatic annotation (unreviewed entries).

Sub-pathway: (S)-malate from isocitrate
Step 2 of 2: malate synthase (EC 2.3.3.9). Genes: glcB (HHA01_15650, A0A4Y4F633)
  glyoxylate + acetyl-CoA + H2O = (S)-malate + CoA + H(+) [RHEA:18181]
